Clusters of the STRING functional association network
Organism: Thermococcus piezophilus

Ribonucleoside monophosphate metabolic process, and Nitrogen metabolism: purA, ANF21802.1, pyrD, pyrH, ANF22150.1, ANF22151.1, A7C91_RS02425, ANF22168.1, ANF22300.1, pyrK, ANF22439.1, pyrE, guaB, purF, purC, purM, purT, purE, purD, purS, purQ, purL, guaAB, guaAA, ANF22750.1, ANF22810.1, ANF22871.1, upp, A7C91_RS08445, ANF23252.1, surE, purC-2, ANF23630.1, glmS
Purine biosynthesis, and Permease family: purA, ANF21802.1, pyrH, ANF22439.1, guaB, purF, purC, purM, purT, purE, purD, purS, purQ, purL, guaAB, guaAA, ANF22750.1, ANF22871.1, upp, A7C91_RS08445, surE, purC-2
De novo IMP biosynthetic process: purA, ANF21802.1, purF, purC, purM, purT, purE, purD, purS, purQ, purL, purC-2
De novo IMP biosynthetic process: purF, purM, purE, purD, purQ, purL
GMP biosynthesis, and Ribonucleotide catabolic process: ANF22439.1, guaB, guaAB, guaAA, surE
Nitrogen metabolism, and Dihydroorotate dehydrogenase activity: pyrD, ANF22150.1, ANF22151.1, A7C91_RS02425, ANF22168.1, ANF22300.1, pyrK, pyrE, ANF22810.1, ANF23252.1, ANF23630.1, glmS
Dihydroorotate dehydrogenase activity, and Dihydroprymidine dehydrogenase domain II: ANF22150.1, ANF22151.1, A7C91_RS02425, ANF22168.1, ANF22810.1, ANF23252.1
Asp/Glu racemase, and Asparagine synthase: ANF21918.1, pyrB, pyrI, cuyB, ANF23484.1
Nicotinate and nicotinamide metabolism: ANF21970.1, ANF22171.1, nadE, ppnK, ANF22655.1, nadA, ANF22659.1, ANF22770.1, ANF22904.1, cobB
Nicotinamide nucleotide metabolic process: ANF21970.1, ANF22171.1, nadE, ppnK, ANF22770.1
Glycine, serine and threonine metabolism, and Short-chain dehydrogenase/reductase SDR: A7C91_RS00270, ANF22081.1, ANF22082.1, ANF22083.1, ANF22084.1, A7C91_RS02010, ANF22098.1, ANF22210.1, gcvT, ANF22624.1, ANF22849.1, gcvPB, gcvPA, tdh, ANF23631.1, glyA
Glycine catabolic process, and SoxA, A3 domain: A7C91_RS02010, ANF22098.1, gcvT, gcvPB, gcvPA, glyA
Mixed, incl. Short-chain dehydrogenase/reductase SDR, and Cys/Met metabolism PLP-dependent enzyme: A7C91_RS00270, ANF22210.1, ANF22624.1, ANF22849.1, tdh, ANF23631.1
Histidine metabolism, and Pyridoxal-phosphate dependent enzyme: A7C91_RS11375, ANF21966.1, ANF21980.1, ANF22027.1, ANF22220.1, ANF22792.1, trpB, ANF23603.1, ANF23216.1, ANF23374.1, A7C91_RS10570, ANF23548.1, hisG, hisD, ANF23551.1, hisH, hisA, hisF, hisI, hisC, ANF23557.1
Histidine metabolism, and L-serine biosynthetic process: ANF21966.1, ANF21980.1, trpB, ANF23374.1, ANF23548.1, hisG, hisD, ANF23551.1, hisH, hisA, hisF, hisI, hisC, ANF23557.1
Histidine biosynthesis: hisG, hisD, ANF23551.1, hisH, hisA, hisF, hisI
Threonine biosynthetic process, and Monobactam biosynthesis: ANF22027.1, ANF22220.1, ANF22792.1, ANF23603.1, ANF23216.1
Pentose phosphate pathway, and Amine-lyase activity: prs, ANF22283.1, pdxS, pdxT, rpiA, A7C91_RS07125, ANF22968.1, ANF22969.1, ANF22970.1, ANF23348.1
Amine-lyase activity, and NADPH regeneration: prs, ANF22283.1, pdxS, pdxT, rpiA
DNA synthesis, and dTTP metabolic process: tdk, ANF22182.1, ANF22258.1, tmk, thyX
Mixed, incl. Glycolysis / Gluconeogenesis, and Valine, leucine and isoleucine degradation: ANF21781.1, ANF21782.1, pgk, ANF21869.1, A7C91_RS00860, smc, ANF21909.1, ANF21910.1, ANF21911.1, ANF21912.1, ANF21913.1, ANF21930.1, ANF21944.1, ANF22126.1, ANF22127.1, ANF22128.1, ANF22129.1, ANF22130.1, ANF22139.1, ANF22172.1, ANF22195.1, ANF22391.1, tpiA, eno, ANF22525.1, ANF22562.1, fbp, ANF22569.1, ANF22577.1, ANF22579.1, porA, porD, ANF22582.1, porA-2, vorD, ANF23595.1, ANF22596.1, ANF22745.1, ANF22775.1, ANF22863.1, ANF22915.1, ANF22966.1, ANF22983.1, pckG, ANF23050.1, ANF23060.1, ANF23151.1, apgM, ANF23153.1, ANF23278.1, ANF23279.1, ANF23280.1, ANF23281.1, ANF23282.1, ANF23283.1, ANF23284.1, gap, ANF23470.1, ANF23533.1, ANF23534.1
Glycolysis / Gluconeogenesis, and Oxidoreductase activity, acting on the aldehyde or oxo group of donors: ANF21781.1, ANF21782.1, pgk, ANF21869.1, ANF21930.1, ANF22126.1, ANF22127.1, ANF22128.1, ANF22129.1, ANF22130.1, ANF22139.1, ANF22172.1, ANF22195.1, ANF22391.1, tpiA, eno, ANF22525.1, ANF22562.1, fbp, ANF22569.1, ANF22577.1, ANF22579.1, porA, porD, ANF22582.1, porA-2, vorD, ANF23595.1, ANF22596.1, ANF22775.1, ANF22863.1, ANF22915.1, ANF22966.1, ANF22983.1, pckG, ANF23050.1, ANF23060.1, ANF23151.1, apgM, ANF23153.1, ANF23278.1, ANF23279.1, ANF23280.1, ANF23281.1, ANF23282.1, ANF23283.1, ANF23284.1, gap, ANF23470.1, ANF23533.1, ANF23534.1
Glycolysis / Gluconeogenesis, and acetyl-CoA biosynthetic process from pyruvate: ANF21781.1, ANF21782.1, pgk, ANF21869.1, ANF21930.1, ANF22128.1, ANF22139.1, ANF22391.1, tpiA, eno, ANF22525.1, ANF22562.1, fbp, ANF22569.1, ANF22577.1, ANF22579.1, porA, porD, ANF22582.1, porA-2, vorD, ANF23595.1, ANF22596.1, ANF22863.1, ANF22915.1, ANF22966.1, ANF22983.1, pckG, ANF23050.1, ANF23060.1, ANF23151.1, apgM, ANF23153.1, ANF23278.1, ANF23279.1, ANF23280.1, ANF23281.1, ANF23282.1, ANF23283.1, ANF23284.1, gap, ANF23470.1, ANF23533.1, ANF23534.1
Pyruvate metabolism, and Valine, leucine and isoleucine biosynthesis: ANF21782.1, ANF21869.1, ANF21930.1, ANF22128.1, ANF22139.1, ANF22391.1, ANF22569.1, ANF22577.1, ANF22579.1, porA, porD, ANF22582.1, porA-2, vorD, ANF23595.1, ANF22915.1, ANF22983.1, ANF23050.1, ANF23278.1, ANF23279.1, ANF23280.1, ANF23281.1, ANF23282.1, ANF23283.1, ANF23284.1, ANF23533.1, ANF23534.1
Carbon fixation pathways in prokaryotes, and Valine, leucine and isoleucine biosynthesis: ANF21782.1, ANF22139.1, ANF22577.1, ANF22579.1, porA, porD, ANF22582.1, porA-2, vorD, ANF23595.1, ANF22915.1, ANF22983.1, ANF23278.1, ANF23279.1, ANF23280.1, ANF23281.1, ANF23282.1, ANF23283.1, ANF23284.1, ANF23533.1, ANF23534.1
Citrate cycle (TCA cycle), and Valine, leucine and isoleucine biosynthesis: ANF21782.1, ANF22139.1, ANF22915.1, ANF22983.1, ANF23278.1, ANF23279.1, ANF23280.1, ANF23281.1, ANF23282.1, ANF23283.1, ANF23284.1, ANF23533.1, ANF23534.1
